Molybdopterin biosynthesis in Sphingobium quisquiliarum P25

Class: Cofactor biosynthesis. Proteins placed by automatic annotation (unreviewed entries).

Member: molybdopterin synthase (EC 2.8.1.12). Genes: L288_08115 (T0H8A1)
  2 [molybdopterin-synthase sulfur-carrier protein]-C-terminal-Gly-aminoethanethioate + cyclic pyranopterin phosphate + H2O = molybdopterin + 2 [molybdopterin-synthase sulfur-carrier protein]-C-terminal Gly-Gly + 2 H(+) [RHEA:26333]
Member: molybdopterin molybdotransferase (EC 2.10.1.1). Genes: L288_19860 (T0HP37)
  adenylyl-molybdopterin + molybdate = Mo-molybdopterin + AMP + H(+) [RHEA:35047]
Member: GTP 3',8-cyclase (EC 4.1.99.22). Genes: moaA (L288_16580, T0HXP0)
  GTP + AH2 + S-adenosyl-L-methionine = (8S)-3',8-cyclo-7,8-dihydroguanosine 5'-triphosphate + 5'-deoxyadenosine + L-methionine + A + H(+) [RHEA:49576]
Member: cyclic pyranopterin monophosphate synthase (EC 4.6.1.17). Genes: moaC (L288_19865, T0HIX7)
  (8S)-3',8-cyclo-7,8-dihydroguanosine 5'-triphosphate = cyclic pyranopterin phosphate + diphosphate [RHEA:49580]
Other members. Genes: L288_20160 (T0GFQ7), L288_13745 (T0GUZ3), L288_08110 (T0H5R1), L288_04715 (T0IKC8)
